A KEGG organism pathway
Organism: Candidatus Lucifugimonas marina (Prokaryotes > Bacteria > Chloroflexota > Lucifugimonas)
Genes are placed on KEGG's reference pathway by orthology. The organism may not use every step.
Only part of this genome's gene assignments is listed here.

## Genes
- ligA (GKN94_02135): DNA ligase (NAD+) [K01972; EC 6.5.1.2]
- polA (GKN94_02055): DNA polymerase I [K02335; EC 2.7.7.7]
- uvrA (GKN94_14090): excinuclease ABC subunit A [K03701]
- uvrB (GKN94_07935): excinuclease ABC subunit B [K03702]
- uvrC (GKN94_06280): excinuclease ABC subunit C [K03703]
- mfd (GKN94_01560): transcription-repair coupling factor (superfamily II helicase) [K03723; EC 5.6.2.4]

This pathway is Nucleotide excision repair - Candidatus Lucifugimonas marina.
KEGG pathway lmaj03420
Class: Genetic Information Processing > Replication and repair

Nucleotide excision repair (NER) is a mechanism to recognize and repair bulky DNA damage caused by compounds, environmental carcinogens, and exposure to UV-light. In humans hereditary defects in the NER pathway are linked to at least three diseases: xeroderma pigmentosum (XP), Cockayne syndrome (CS), and trichothiodystrophy (TTD). The repair of damaged DNA involves at least 30 polypeptides within two different sub-pathways of NER known as transcription-coupled repair (TCR-NER) and global genome repair (GGR-NER). TCR refers to the expedited repair of lesions located in the actively transcribed strand of genes by RNA polymerase II (RNAP II). In GGR-NER the first step of damage recognition involves XPC-hHR23B complex together with XPE complex (in prokaryotes, uvrAB complex). The following steps of GGR-NER and TCR-NER are similar.
